One subsystem of EMBL GEMs Corynebacterium fournierii Marseille P2948, a genome-scale metabolic model of Corynebacterium fournierii Marseille P2948: 4 reactions.
The model file names no subsystems; reactions are grouped by the subsystem or pathway that their identifiers have in BiGG, VMH, KEGG or MetaCyc, so a group may be only a fragment of its pathway.

- ATP + 7 CoA + 6 FAD + 6 H2O + 6 NAD+ + Tetradecanoate (n-C14:0) => 7 Acetyl-CoA + AMP + 6 FADH2 + 6 H+ + 6 NADH + Diphosphate in the cytosol. Fatty acid oxidation (tetradecanoate), no gene assigned.
- ATP + 9 CoA + 7 FAD + 8 H2O + 8 NAD+ + Octadecenoate (n-C18:1) => 9 Acetyl-CoA + AMP + 7 FADH2 + 8 H+ + 8 NADH + Diphosphate in the cytosol. FAO10, no gene assigned.
- Decanoate (n-C10:0) + 3 H+ + Malonyl-CoA + 2 NADPH => CO2 + CoA + Dodecanoate (n-C12:0) + H2O + 2 NADP+ in the cytosol. Fatty acid synthase  n C120 (EC 2.3.1.85), no gene assigned.
- H2O + Phosphatidyl 1D myo inositol => 1,2-Diacyl-sn-glycerol (dihexadecanoyl, n-C16:0) + H+ + 1D-myo-Inositol 1-phosphate in the cytosol. PLCD, no gene assigned.

Subsystem: Fatty Acid Metabolism